# Protein modification > O-linked glycosylation > hydroxyproline O-linked glycosylation > HPAT hydroxyproline-O-arabinosyltransferase

Organism: Arabidopsis thaliana
Source: MapMan bin assignment (Mercator4 X4, Ensembl Plants 39)

Genes assigned to this bin (2):
- AT2G25260 (Hyp O-arabinosyltransferase-like protein)
- AT5G13500 (Hyp O-arabinosyltransferase-like protein)

Identifier: 18.2.1.1
Parent bin: Protein modification > O-linked glycosylation > hydroxyproline O-linked glycosylation
